EMBL GEMs Bacillus abyssalis DSM 25875: genome-scale metabolic model of Bacillus abyssalis DSM 25875
Built automatically with CarveMe from the RefSeq genome (Machado et al. 2018, PMID 30192979).

The model has 1747 reactions, 1209 metabolites and 1103 genes. Metabolites by compartment: cytosol 801, extracellular space 224, periplasm 184.
The model file names no subsystems; reactions are grouped by the subsystem or pathway that their identifiers have in BiGG, VMH, KEGG or MetaCyc, so a group may be only a fragment of its pathway.

Subsystems (reactions, genes):
- Exchange and demand reactions: 225, 0
- Transport: 117, 142
- Cofactor and Prosthetic Group Biosynthesis: 110, 116
- Transport, Inner Membrane: 108, 69
- Cell Envelope Biosynthesis: 108, 48
- Alternate Carbon Metabolism: 104, 104
- Nucleotide Salvage Pathway: 99, 67
- Transport, Outer Membrane Porin: 97, 2
- Glycerophospholipid metabolism: 56, 14
- Transport, extracellular: 49, 56
- Membrane Lipid Metabolism: 49, 31
- Arginine and proline metabolism: 33, 47
- Reactions with no subsystem: 29, 24
- Amino acids and related molecules: 26, 24
- Inorganic Ion Transport and Metabolism: 26, 11
- Methionine Metabolism: 20, 14
- Tyrosine, Tryptophan, and Phenylalanine Metabolism: 20, 26
- Valine, leucine, and isoleucine metabolism: 19, 17
- Transport, Outer Membrane: 19, 2
- Purine and Pyrimidine Biosynthesis: 19, 22
- Glycolysis / Gluconeogenesis: 18, 39
- Carbohydrates and related molecules: 16, 16
- Nucleotides and nucleic acids: 14, 10
- Threonine and Lysine Metabolism: 14, 22
- Cysteine Metabolism: 13, 16
- Folate Metabolism: 13, 11
- Aromatic Compound degradation: 12, 6
- Pentose phosphate pathway: 12, 18
- Oxidative Phosphorylation: 12, 20
- Murein Recycling: 11, 9
- Murein Biosynthesis: 11, 6
- Citric Acid Cycle: 10, 17
- Histidine metabolism: 10, 16
- Glycine and Serine Metabolism: 9, 14
- 4 hydroxyphenylacetate catabolism: 8, 6
- Nitrogen metabolism: 8, 4
- Pyruvate metabolism: 8, 10
- Phosphate and sulfur: 8, 3
- Lipids: 7, 13
- Alanine and Aspartate Metabolism: 7, 17
- Valine, leucine and isoleucine degradation: 7, 9
- Anaplerotic Reactions: 7, 11
- Tyrosine metabolism: 6, 4
- Aromatic Compounds Degradation, B Ketoadipate pathway: 5, 2
- Coenzymes and prosthetic groups: 5, 6
- Amino Acid Metabolism: 5, 5
- Lysine metabolism: 5, 5
- Pyrimidine metabolism: 5, 4
- Glutamate metabolism: 5, 12
- Purine metabolism: 4, 5
- Methylglyoxal Metabolism: 4, 8
- Membrane bioenergetics: 4, 10
- Fatty acid activation: 4, 4
- Putative Transporters: 4, 3
- Galactose metabolism: 4, 4
- Xylan Metabolism: 4, 1
- Glyoxylate and dicarboxylate metabolism: 4, 8
- Central Metabolism: 4, 8
- Fatty Acid Degradation: 3, 9
- Nucleotide Metabolism: 3, 3
- Glycerolipid metabolism: 3, 5
- Sulfur metabolism: 3, 3
- Starch metabolism: 3, 2
- Butanoate metabolism: 3, 3
- Fructose and mannose metabolism: 3, 6
- Glyoxylate Metabolism: 3, 3
- Fatty acid synthesis: 3, 6
- NAD Metabolism: 3, 4
- TCA cycle: 3, 8
- Aromatic Acid Breakdown: 2, 1
- Vitamins and Cofactor Biosynthesis: 2, 2
- Propanoate metabolism: 2, 4
- Nucleotides: 2, 2
- ATP-driven transport: 2, 3
- Glycine, serine and threonine metabolism: 2, 5
- Starch and sucrose metabolism: 2, 2
- Other Amino Acid Metabolism: 2, 2
- Folate biosynthesis: 2, 2
- Riboflavin metabolism: 2, 5
- Glucan Metabolism: 2, 1
- Biomass and maintenance functions: 2, 3
- Gluconeogenesis: 2, 0
- Phenylalanine metabolism: 2, 1
- Respiration: 2, 2
- Glycine, serine, alanine, and threonine metabolism: 2, 1
- Ubiquinone and other terpenoid-quinone biosynthesis: 1, 1
- Benzoate degradation: 1, 2
- Urea cycle and metabolism of amino groups: 1, 1
- Vitamins & Cofactor Biosynthesis: 1, 2
- Alternate Carbon, Butanediol Metabolism: 1, 7
- Purine metabolism (De novo): 1, 2
- Stickland Reaction: 1, 1
- Redox Metabolism: 1, 2
- Alternate Carbon and Nitrogen source, Amines and Polyamines Metabolism: 1, 2
- Other function: 1, 1
- Fatty Acid Metabolism: 1, 1
- Pyrimidine catabolism: 1, 1
- Methane metabolism: 1, 3
- Respiratory chain: 1, 0
- One carbon pool by folate: 1, 3
- Glycogen Metabolism: 1, 1
- Glutathione metabolism: 1, 1
- Terpenoid backbone biosynthesis: 1, 2
- Energy Metabolism: 1, 0
- ICIT transport: 1, 1
- Fatty acid elongation: 1, 6
- Channel-type facilitator: 1, 6
- Laminarine Metabolism: 1, 1
- Inositol phosphate metabolism: 1, 0
- 1 2 Propanediol Catabolism: 1, 1
- Inositol Metabolism: 1, 1
- Nicotinate and nicotinamide metabolism: 1, 2
- Other: 1, 0
- Photorespiration/Glyoxylate Degredation: 1, 1
- Vitamin B6 metabolism: 1, 0
- Pyridoxine Metabolism: 1, 0
- Raffinose Metabolism: 1, 3
- Alternate Carbon source: 1, 1
- Secondary transporters: 1, 1
- Glycogen and sucrose metabolism: 1, 1
- Oxidoreduction of electron transfer metabolites: 1, 1
- SUCC transport: 1, 1
- Cofactor and Prosthetic Group Metabolism: 1, 4
- Thiamine metabolism: 1, 2
- Tryptophan metabolism: 1, 3
- Aminosugar metabolism: 1, 1
- UREA CYCLE: 1, 7

Biomass reaction Biomass reaction: 0.000215957 10-Formyltetrahydrofolate + 0.497466 L-Alanine + 0.000215957 S-Adenosyl-L-methionine + 0.286451 L-Arginine + 0.233442 L-Asparagine + 0.233442 L-Aspartate + 52.4155 ATP + 0.00504062 Calcium + 0.00504062 Chloride + 0.000557809 Coenzyme A + 9.68419e-05 Co2+ + 0.129292 CTP + 0.000686609 Cu2+ + 0.0886878 L-Cysteine + 0.0253397 DATP + 0.0261638 DCTP + 0.0261638 DGTP + 0.0253397 DTTP + 0.000215957 Flavin adenine dinucleotide oxidized + 0.00650293 Fe2+ + 0.00756142 Fe3+ + 0.254849 L-Glutamine + 0.254849 L-Glutamate + 0.59329 Glycine + 0.208303 GTP + 47.0666 H2O + 0.0917461 L-Histidine + 0.281354 L-Isoleucine + 0.189029 Potassium + 0.436303 L-Leucine + 0.332324 L-Lysine + 0.148832 L-Methionine + 0.00840103 Magnesium + 0.000215957 5,10-Methylenetetrahydrofolate + 0.000669178 Mn2+ + 9.68419e-05 Menaquinol 8 + 0.00177318 Nicotinamide adenine dinucleotide + 0.000432883 Nicotinamide adenine dinucleotide phosphate + 0.179414 L-Phenylalanine + 0.214074 L-Proline + 0.000215957 Pyridoxal 5'-phosphate + 0.000215957 Riboflavin + 0.208977 L-Serine + 0.004201 Sulfate + 0.000215957 5,6,7,8-Tetrahydrofolate + 0.000215957 Thiamine diphosphate + 0.245675 L-Threonine + 0.0550478 L-Tryptophan + 0.133541 L-Tyrosine + 0.0968419 Undecaprenyl-diphospho-N-acetylmuramoyl-(N-acetylglucosamine)-L-ala-D-glu-meso-2,6-diaminopimeloyl-D-ala-D-ala + 0.139553 UTP + 0.409798 L-Valine + 0.000330231 Zinc => 52.2462 ADP + 52.2462 H+ + 52.242 Phosphate + 0.749462 Diphosphate